A KEGG organism pathway
Organism: Hoeflea alexandrii (Prokaryotes > Bacteria > Alphaproteobacteria > Hoeflea)
The steps and any description are KEGG's general ones. This genome's genes are matched to them by orthology.
Only part of this genome's gene assignments is listed here.

Reactions:
* D-Glucuronolactone <=> D-Glucarate. D-Glucuronolactone + NAD+ + 2 H2O <=> D-Glucarate + NADH + H+ (R02957, EC 1.2.1.3). Catalysed by aldehyde dehydrogenase (NAD+): ABWH89_02440.
* 2,5-Dioxopentanoate <=> 2-Oxoglutarate. 2,5-Dioxopentanoate + NADP+ + H2O <=> 2-Oxoglutarate + NADPH + H+ (R00264, EC 1.2.1.3). Catalysed by aldehyde dehydrogenase (NAD+): ABWH89_02440.
* L-Arabinonate <=> 2-Dehydro-3-deoxy-L-arabinonate. L-Arabinonate <=> 2-Dehydro-3-deoxy-L-arabinonate + H2O (R02522, EC 4.2.1.25). Catalysed by L-arabonate dehydrase: araD (ABWH89_15460).

This pathway is Ascorbate and aldarate metabolism - Hoeflea alexandrii.
KEGG pathway hoax00053
Class: Metabolism > Carbohydrate metabolism
